A KEGG organism pathway
Organism: Prosthecochloris aestuarii (Prokaryotes > Bacteria > Chlorobiota > Prosthecochloris)
Projected from a reference pathway through KEGG orthologs, so not all of it need apply to this organism.

Reaction sequence 1:
1. GTP => Formamidopyrimidine nucleoside triphosphate. GTP + H2O <=> Formamidopyrimidine nucleoside triphosphate (R00428, EC 3.5.4.16). Catalysed by GTP cyclohydrolase IA: Paes_0859.
2. Formamidopyrimidine nucleoside triphosphate => 2,5-Diaminopyrimidine nucleoside triphosphate. Formamidopyrimidine nucleoside triphosphate + H2O <=> 2,5-Diaminopyrimidine nucleoside triphosphate + Formate (R05046, EC 3.5.4.16). Catalysed by GTP cyclohydrolase IA: Paes_0859.
3. 2,5-Diaminopyrimidine nucleoside triphosphate <=> 2,5-Diamino-6-(5'-triphosphoryl-3',4'-trihydroxy-2'-oxopentyl)-amino-4-oxopyrimidine (R05048, EC 3.5.4.16). Catalysed by GTP cyclohydrolase IA: Paes_0859.
4. 2,5-Diamino-6-(5'-triphosphoryl-3',4'-trihydroxy-2'-oxopentyl)-amino-4-oxopyrimidine => 7,8-Dihydroneopterin 3'-triphosphate. 7,8-Dihydroneopterin 3'-triphosphate + H2O <=> 2,5-Diamino-6-(5'-triphosphoryl-3',4'-trihydroxy-2'-oxopentyl)-amino-4-oxopyrimidine (R04639, EC 3.5.4.16). Catalysed by GTP cyclohydrolase IA: Paes_0859.
5. 7,8-Dihydroneopterin 3'-triphosphate => 6-Carboxy-5,6,7,8-tetrahydropterin. 7,8-Dihydroneopterin 3'-triphosphate + H2O <=> 6-Carboxy-5,6,7,8-tetrahydropterin + Acetaldehyde + Triphosphate (R09959, EC 4.1.2.50). Catalysed by 6-pyruvoyltetrahydropterin/6-carboxytetrahydropterin synthase: Paes_0860, Paes_1550.
6. 6-Carboxy-5,6,7,8-tetrahydropterin => 7-Carboxy-7-carbaguanine. 6-Carboxy-5,6,7,8-tetrahydropterin <=> 7-Carboxy-7-carbaguanine + Ammonia (R10002, EC 4.3.99.3). Catalysed by 7-carboxy-7-deazaguanine synthase: Paes_1702.
7. 7-Carboxy-7-carbaguanine => 7-Cyano-7-carbaguanine. 2 ATP + Ammonia + 7-Carboxy-7-carbaguanine <=> 2 AMP + 2 Diphosphate + 7-Cyano-7-carbaguanine (R09978, EC 6.3.4.20). Catalysed by 7-cyano-7-deazaguanine synthase: Paes_0681.
8. 7-Cyano-7-carbaguanine => 7-Aminomethyl-7-carbaguanine. 7-Aminomethyl-7-carbaguanine + 2 NADP+ <=> 7-Cyano-7-carbaguanine + 2 NADPH + 2 H+ (R07605, EC 1.7.1.13). Catalysed by 7-cyano-7-deazaguanine reductase: Paes_0514.

Reaction sequence 2:
1. GTP => Formamidopyrimidine nucleoside triphosphate. Reaction R00428 (Paes_0859), as in step 1 of reaction sequence 1.
2. Formamidopyrimidine nucleoside triphosphate => 2,5-Diaminopyrimidine nucleoside triphosphate. Reaction R05046 (Paes_0859), as in step 2 of reaction sequence 1.
3. 2,5-Diaminopyrimidine nucleoside triphosphate => 2,5-Diamino-6-(5'-triphosphoryl-3',4'-trihydroxy-2'-oxopentyl)-amino-4-oxopyrimidine. Reaction R05048 (Paes_0859), as in step 3 of reaction sequence 1.
4. 2,5-Diamino-6-(5'-triphosphoryl-3',4'-trihydroxy-2'-oxopentyl)-amino-4-oxopyrimidine => 7,8-Dihydroneopterin 3'-triphosphate. Reaction R04639 (Paes_0859), as in step 4 of reaction sequence 1.
5. 7,8-Dihydroneopterin 3'-triphosphate => 6-Pyruvoyltetrahydropterin. 7,8-Dihydroneopterin 3'-triphosphate <=> 6-Pyruvoyltetrahydropterin + Triphosphate (R04286, EC 4.2.3.12). Catalysed by 6-pyruvoyltetrahydropterin/6-carboxytetrahydropterin synthase: Paes_0860, Paes_1550.
6. 6-Pyruvoyltetrahydropterin => L-threo-Tetrahydrobiopterin. L-threo-Tetrahydrobiopterin + 2 NADP+ <=> 6-Pyruvoyltetrahydropterin + 2 NADPH + 2 H+ (R09990, EC 1.1.1.325). Catalysed by sepiapterin reductase: Paes_0733.

Reaction sequence 3 (genes listed for only part of it):
1. GTP => Formamidopyrimidine nucleoside triphosphate. Reaction R00428 (Paes_0859), as in step 1 of reaction sequence 1.
2. Formamidopyrimidine nucleoside triphosphate => 2,5-Diaminopyrimidine nucleoside triphosphate. Reaction R05046 (Paes_0859), as in step 2 of reaction sequence 1.
3. 2,5-Diaminopyrimidine nucleoside triphosphate => 2,5-Diamino-6-(5'-triphosphoryl-3',4'-trihydroxy-2'-oxopentyl)-amino-4-oxopyrimidine. Reaction R05048 (Paes_0859), as in step 3 of reaction sequence 1.
4. 2,5-Diamino-6-(5'-triphosphoryl-3',4'-trihydroxy-2'-oxopentyl)-amino-4-oxopyrimidine => 7,8-Dihydroneopterin 3'-triphosphate. Reaction R04639 (Paes_0859), as in step 4 of reaction sequence 1.
5. 7,8-Dihydroneopterin 3'-triphosphate => Dihydroneopterin phosphate. Reaction R04638. No gene is listed for this step.
6. Dihydroneopterin phosphate => 7,8-Dihydroneopterin. Reaction R04621. No gene is listed for this step.
  Alternative to steps 5-6: 7,8-Dihydroneopterin 3'-triphosphate => 7,8-Dihydroneopterin. 7,8-Dihydroneopterin 3'-triphosphate + 3 H2O <=> 7,8-Dihydroneopterin + 3 Orthophosphate (R04620, EC 3.1.3.1). Catalysed by alkaline phosphatase: Paes_2225.
7. 7,8-Dihydroneopterin => 6-(Hydroxymethyl)-7,8-dihydropterin. 7,8-Dihydroneopterin <=> Glycolaldehyde + 6-(Hydroxymethyl)-7,8-dihydropterin (R03504, EC 4.1.2.25). Catalysed by 7,8-dihydroneopterin aldolase/epimerase/oxygenase: Paes_1956.
8. 6-(Hydroxymethyl)-7,8-dihydropterin => 6-Hydroxymethyl-7,8-dihydropterin diphosphate. ATP + 6-(Hydroxymethyl)-7,8-dihydropterin <=> AMP + 6-Hydroxymethyl-7,8-dihydropterin diphosphate (R03503, EC 2.7.6.3). Catalysed by 2-amino-4-hydroxy-6-hydroxymethyldihydropteridine diphosphokinase: Paes_1957.
9. From the product of step 7: 6-(Hydroxymethyl)-7,8-dihydropterin => Dihydropteroate. 6-(Hydroxymethyl)-7,8-dihydropterin + 4-Aminobenzoate <=> Dihydropteroate + H2O (R03066, EC 2.5.1.15). Catalysed by dihydropteroate synthase: Paes_0462.
10. From the product of step 8: 6-Hydroxymethyl-7,8-dihydropterin diphosphate => Dihydropteroate. 6-Hydroxymethyl-7,8-dihydropterin diphosphate + 4-Aminobenzoate <=> Diphosphate + Dihydropteroate (R03067, EC 2.5.1.15). Catalysed by dihydropteroate synthase: Paes_0462.
11. Dihydropteroate => Dihydrofolate. ATP + Dihydropteroate + L-Glutamate <=> ADP + Orthophosphate + Dihydrofolate (R02237, EC 6.3.2.12, 6.3.2.17). Catalysed by dihydrofolate synthase / folylpolyglutamate synthase: Paes_0390.
12. Dihydrofolate <=> Tetrahydrofolate. Reaction R00936 or R00939. No gene is listed for this step.

Reaction sequence 4 (genes listed for only part of it):
1. GTP => (8S)-3',8-Cyclo-7,8-dihydroguanosine 5'-triphosphate. GTP + S-Adenosyl-L-methionine + Reduced acceptor <=> (8S)-3',8-Cyclo-7,8-dihydroguanosine 5'-triphosphate + 5'-Deoxyadenosine + L-Methionine + Acceptor (R09394, EC 4.1.99.22). Catalysed by GTP 3',8-cyclase: Paes_2126.
2. (8S)-3',8-Cyclo-7,8-dihydroguanosine 5'-triphosphate => Precursor Z. (8S)-3',8-Cyclo-7,8-dihydroguanosine 5'-triphosphate + H2O <=> Precursor Z + Diphosphate (R11372, EC 4.6.1.17). Catalysed by cyclic pyranopterin monophosphate synthase: Paes_2125.
3. Precursor Z => Molybdopterin. Precursor Z + 2 Thiocarboxy-[sulfur-carrier protein] <=> Molybdopterin + 2 Sulfur-carrier protein (R09395, EC 2.8.1.12). Catalysed by molybdopterin synthase catalytic subunit: Paes_2122.
4. Molybdopterin => Adenylated molybdopterin. Reaction R09726. No gene is listed for this step.
5. Adenylated molybdopterin => Molybdoenzyme molybdenum cofactor. Adenylated molybdopterin + Molybdate <=> Molybdoenzyme molybdenum cofactor + AMP + H2O (R09735, EC 2.10.1.1). Catalysed by molybdopterin molybdotransferase: Paes_2124.

Further reactions:
  GTP => 2,5-Diamino-6-(5-phospho-D-ribosylamino)pyrimidin-4(3H)-one. GTP + 4 H2O <=> Formate + 2,5-Diamino-6-(5-phospho-D-ribosylamino)pyrimidin-4(3H)-one + 2 Orthophosphate (R00425, EC 3.5.4.25). Catalysed by 3,4-dihydroxy 2-butanone 4-phosphate synthase / GTP cyclohydrolase II: Paes_0583.
  7,8-Dihydroneopterin => 7,8-Dihydroxanthopterin. 7,8-Dihydroneopterin + Oxygen <=> 7,8-Dihydroxanthopterin + Formate + Glycolaldehyde (R11037, EC 1.13.11.81). Catalysed by 7,8-dihydroneopterin aldolase/epimerase/oxygenase: Paes_1956.
  7,8-Dihydroneopterin <=> 7,8-Dihydromonapterin (R11073, EC 5.1.99.8). Catalysed by 7,8-dihydroneopterin aldolase/epimerase/oxygenase: Paes_1956.
  4-(beta-D-Ribofuranosyl)aniline 5'-phosphate + 6-Hydroxymethyl-7,8-dihydropterin diphosphate => N-[(7,8-Dihydropterin-6-yl)methyl]-4-(beta-D-ribofuranosyl)aniline 5'-phosphate. 6-Hydroxymethyl-7,8-dihydropterin diphosphate + 4-(beta-D-Ribofuranosyl)aniline 5'-phosphate <=> N-[(7,8-Dihydropterin-6-yl)methyl]-4-(beta-D-ribofuranosyl)aniline 5'-phosphate + Diphosphate (R10339, EC 2.5.1.105). Catalysed by 7,8-dihydropterin-6-yl-methyl-4-(beta-D-ribofuranosyl)aminobenzene 5'-phosphate synthase: Paes_0773.
  Tetrahydrofolate <=> THF-L-glutamate. ATP + Tetrahydrofolate + L-Glutamate <=> ADP + Orthophosphate + THF-L-glutamate (R00942, EC 6.3.2.17). Catalysed by dihydrofolate synthase / folylpolyglutamate synthase: Paes_0390.
  4a-Hydroxytetrahydrobiopterin => Dihydrobiopterin. 4a-Hydroxytetrahydrobiopterin <=> Dihydrobiopterin + H2O (R04734, EC 4.2.1.96). Catalysed by 4a-hydroxytetrahydrobiopterin dehydratase: Paes_1683.
  7,8-Dihydrobiopterin => Tetrahydrobiopterin. Tetrahydrobiopterin + NADP+ <=> 7,8-Dihydrobiopterin + NADPH + H+ (R11765, EC 1.5.1.33). Catalysed by pteridine reductase: Paes_0424.
  Chorismate => 4-Amino-4-deoxychorismate. Chorismate + L-Glutamine <=> 4-Amino-4-deoxychorismate + L-Glutamate (R01716, EC 2.6.1.85). Catalysed by para-aminobenzoate synthetase / 4-amino-4-deoxychorismate lyase: Paes_0455.
  4-Amino-4-deoxychorismate => 4-Aminobenzoate. 4-Amino-4-deoxychorismate <=> 4-Aminobenzoate + Pyruvate (R05553, EC 4.1.3.38). Catalysed by para-aminobenzoate synthetase / 4-amino-4-deoxychorismate lyase: Paes_0455.
  Biopterin => Tetrahydrobiopterin. Tetrahydrobiopterin + 2 NADP+ <=> Biopterin + 2 NADPH + 2 H+ (R01812, EC 1.5.1.33). Catalysed by pteridine reductase: Paes_0424.
  Biopterin => 7,8-Dihydrobiopterin. 7,8-Dihydrobiopterin + NADP+ <=> Biopterin + NADPH + H+ (R12644, EC 1.5.1.33). Catalysed by pteridine reductase: Paes_0424.
  THF-polyglutamate <=> THF-polyglutamate. ATP + THF-polyglutamate(n) + L-Glutamate <=> ADP + Orthophosphate + THF-polyglutamate(n+1) (R04241, EC 6.3.2.17). Catalysed by dihydrofolate synthase / folylpolyglutamate synthase: Paes_0390.

Compounds on the reference map, across all species:
GTP; Tetrahydrofolate; 5-Phospho-alpha-D-ribose 1-diphosphate; 4-Hydroxybenzoate; Chorismate; Glycolaldehyde; Dihydrobiopterin; Tetrahydrobiopterin; Dihydrofolate; Folate; 4-Aminobenzoate; Sepiapterin; Dihydropteroate; 5,6,7,8-Tetrahydromethanopterin; 6-(Hydroxymethyl)-7,8-dihydropterin; 2,5-Diamino-6-(5-phospho-D-ribosylamino)pyrimidin-4(3H)-one; Pyrimidodiazepine; 7,8-Dihydrobiopterin; THF-polyglutamate; 6-Pyruvoyltetrahydropterin; 6-Lactoyl-5,6,7,8-tetrahydropterin; 6-Hydroxymethyl-7,8-dihydropterin diphosphate; 7,8-Dihydroneopterin; 7,8-Dihydroneopterin 3'-triphosphate; Formamidopyrimidine nucleoside triphosphate; 2,5-Diaminopyrimidine nucleoside triphosphate; Molybdopterin; Dihydroneopterin phosphate; Neopterin; 7,8-Dihydromethanopterin; 2,5-Diamino-6-(5'-triphosphoryl-3',4'-trihydroxy-2'-oxopentyl)-amino-4-oxopyrimidine; Biopterin; THF-L-glutamate; 4-Amino-4-deoxychorismate; 4a-Hydroxytetrahydrobiopterin; 7-Cyano-7-carbaguanine; 7-Aminomethyl-7-carbaguanine; Molybdoenzyme molybdenum cofactor; Precursor Z; Tetrahydrosarcinapterin; Adenylated molybdopterin; Guanylyl molybdenum cofactor; 6-Carboxy-5,6,7,8-tetrahydropterin; 7-Carboxy-7-carbaguanine; L-threo-Tetrahydrobiopterin; 4-(beta-D-Ribofuranosyl)aniline 5'-phosphate; N-[(7,8-Dihydropterin-6-yl)methyl]-4-(beta-D-ribofuranosyl)aniline 5'-phosphate; 7,8-Dihydroneopterin 2'-phosphate; 7,8-Dihydroneopterin 2',3'-cyclic phosphate; 5,6,7,8-Tetrahydromonapterin; 7,8-Dihydromonapterin; 7,8-Dihydroxanthopterin; 7,8-Dihydromonapterin 3'-triphosphate; 4-(beta-D-Ribofuranosyl)phenol 5'-phosphate; (8S)-3',8-Cyclo-7,8-dihydroguanosine 5'-triphosphate; Cytidylyl molybdenum cofactor; Thio-molybdenum cofactor; 6-(1'-Hydroxy-2'-oxopropyl)-tetrahydropterin

Name of this pathway: Folate biosynthesis - Prosthecochloris aestuarii
KEGG pathway paa00790
Class: Metabolism > Metabolism of cofactors and vitamins

Modules complete in this genome:
  L-threo-Tetrahydrobiopterin biosynthesis, GTP => L-threo-BH4 (M00843)
  PreQ1 biosynthesis, GTP => 7-Aminomethyl-7-deazaguanine (M00988)

Related pathways:
  Purine metabolism; Phenylalanine, tyrosine and tryptophan biosynthesis; One carbon pool by folate; Methane metabolism
